A KEGG organism pathway
Organism: Thioclava litoralis (Prokaryotes > Bacteria > Alphaproteobacteria > Thioclava)
Genes are placed on KEGG's reference pathway by orthology. The organism may not use every step.
Only part of this genome's gene assignments is listed here.

Reactions:
- 3-Hydroxyanthranilate => Cinnavalininate. 2 3-Hydroxyanthranilate + 4 Oxygen <=> Cinnavalininate + 2 Superoxide + 2 Hydrogen peroxide + 2 H+ (R02670, EC 1.11.1.21, 1.11.1.6). Catalysed by catalase: RPE78_12745; catalase-peroxidase: katG (RPE78_17700).
- Indole-3-acetaldehyde => Indole-3-acetate. Indole-3-acetaldehyde + NAD+ + H2O <=> Indole-3-acetate + NADH + H+ (R02678, EC 1.2.1.3). Catalysed by aldehyde dehydrogenase (NAD+): RPE78_07190.
- (Indol-3-yl)acetamide => Indole-3-acetate. (Indol-3-yl)acetamide + H2O <=> Indole-3-acetate + Ammonia (R03096, EC 3.5.1.4). Catalysed by amidase: RPE78_15935.
- 2-Oxoadipate => Glutaryl-CoA. 2-Oxoadipate + CoA + NAD+ <=> Glutaryl-CoA + CO2 + NADH + H+ (R01933, EC 1.2.1.-). Catalysed by dihydrolipoyl dehydrogenase: lpdA (RPE78_00605), lpdA (RPE78_08195); 2-oxoglutarate dehydrogenase E2 component (dihydrolipoamide succinyltransferase): odhB (RPE78_08215).
- Acetoacetyl-CoA => Acetyl-CoA. 2 Acetyl-CoA <=> CoA + Acetoacetyl-CoA (R00238, EC 2.3.1.9). Catalysed by acetyl-CoA C-acetyltransferase: RPE78_05465, RPE78_14595.
- 5-Hydroxyindoleacetaldehyde => 5-Hydroxyindoleacetate. 5-Hydroxyindoleacetaldehyde + NAD+ + H2O <=> 5-Hydroxyindoleacetate + H+ + NADH (R04903, EC 1.2.1.3). Catalysed by aldehyde dehydrogenase (NAD+): RPE78_07190.

This pathway is Tryptophan metabolism - Thioclava litoralis.
KEGG pathway tlb00380
Class: Metabolism > Amino acid metabolism
